# Lysine degradation - Thermochaetoides thermophila
KEGG pathway cthr00310
Organism: Thermochaetoides thermophila (Eukaryotes > Fungi > Ascomycetes > Sordariomycetes)
Genes are placed on KEGG's reference pathway by orthology. The organism may not use every step.
Class: Metabolism > Amino acid metabolism

Reactions
  5-Oxopentanoate <=> Glutarate. 5-Oxopentanoate + NAD+ + H2O <=> Glutarate + NADH + H+ (R02401, EC 1.2.1.20). Catalysed by succinate-semialdehyde dehydrogenase / glutarate-semialdehyde dehydrogenase: CTHT_0073510.
  Glutaryl-CoA => Crotonoyl-CoA. Glutaryl-CoA + Electron-transferring flavoprotein <=> Crotonoyl-CoA + Reduced electron-transferring flavoprotein + CO2 (R02488, EC 1.3.8.6). Catalysed by glutaryl-CoA dehydrogenase: CTHT_0016680.
  Crotonoyl-CoA => (S)-3-Hydroxybutanoyl-CoA. (S)-3-Hydroxybutanoyl-CoA <=> Crotonoyl-CoA + H2O (R03026, EC 4.2.1.17). Catalysed by enoyl-CoA hydratase: CTHT_0070770.
  Acetoacetyl-CoA => Acetyl-CoA. 2 Acetyl-CoA <=> CoA + Acetoacetyl-CoA (R00238, EC 2.3.1.9). Catalysed by acetyl-CoA C-acetyltransferase: CTHT_0034340, CTHT_0054890.
  [Dihydrolipoyllysine-residue succinyltransferase] S-glutaryldihydrolipoyllysine => Glutaryl-CoA. Glutaryl-CoA + Enzyme N6-(dihydrolipoyl)lysine <=> CoA + [Dihydrolipoyllysine-residue succinyltransferase] S-glutaryldihydrolipoyllysine (R02571, EC 2.3.1.61). Catalysed by 2-oxoglutarate dehydrogenase E2 component (dihydrolipoamide succinyltransferase): CTHT_0048180.
  Enzyme N6-(dihydrolipoyl)lysine => Enzyme N6-(lipoyl)lysine. Enzyme N6-(dihydrolipoyl)lysine + NAD+ <=> Enzyme N6-(lipoyl)lysine + NADH + H+ (R07618, EC 1.8.1.4). Catalysed by dihydrolipoyl dehydrogenase: CTHT_0048590.
  L-Lysine <=> (3S)-3,6-Diaminohexanoate (R00461, EC 5.4.3.2). Catalysed by lysine 2,3-aminomutase: CTHT_0009280.
  L-Lysine => N6-(L-1,3-Dicarboxypropyl)-L-lysine. N6-(L-1,3-Dicarboxypropyl)-L-lysine + NAD+ + H2O <=> L-Lysine + 2-Oxoglutarate + NADH + H+ (R00715, EC 1.5.1.7). Catalysed by saccharopine dehydrogenase (NAD+, L-lysine forming): CTHT_0060440.
  N6-(L-1,3-Dicarboxypropyl)-L-lysine <=> L-2-Aminoadipate 6-semialdehyde. N6-(L-1,3-Dicarboxypropyl)-L-lysine + NADP+ + H2O <=> L-Glutamate + L-2-Aminoadipate 6-semialdehyde + NADPH + H+ (R02315, EC 1.5.1.10). Catalysed by saccharopine dehydrogenase (NADP+, L-glutamate forming): CTHT_0065790.
  L-Pipecolate => (S)-2,3,4,5-Tetrahydropyridine-2-carboxylate. L-Pipecolate + Oxygen <=> (S)-2,3,4,5-Tetrahydropyridine-2-carboxylate + Hydrogen peroxide (R02204, EC 1.5.3.7). Catalysed by sarcosine oxidase / L-pipecolate oxidase: CTHT_0042710.
  Protein lysine => Protein N6-methyl-L-lysine. Protein lysine + S-Adenosyl-L-methionine <=> Protein N6-methyl-L-lysine + S-Adenosyl-L-homocysteine (R03875, EC 2.1.1.354, 2.1.1.359, 2.1.1.360). Catalysed by [histone H3]-lysine4 N-trimethyltransferase ASH1L: CTHT_0011680; [histone H3]-lysine4 N-trimethyltransferase SETD1: CTHT_0027870; [histone H3]-lysine79 N-trimethyltransferase: CTHT_0026740; [histone H3]-lysine36 N-trimethyltransferase: CTHT_0025760.
  Protein N6-methyl-L-lysine => Protein N6,N6-dimethyl-L-lysine. S-Adenosyl-L-methionine + Protein N6-methyl-L-lysine <=> S-Adenosyl-L-homocysteine + Protein N6,N6-dimethyl-L-lysine (R04866, EC 2.1.1.354, 2.1.1.359, 2.1.1.360, 2.1.1.362). Catalysed by [histone H3]-lysine4 N-trimethyltransferase ASH1L: CTHT_0011680; [histone H3]-lysine4 N-trimethyltransferase SETD1: CTHT_0027870; [histone H3]-lysine79 N-trimethyltransferase: CTHT_0026740; [histone H4]-N-methyl-L-lysine20 N-methyltransferase: CTHT_0021730; [histone H3]-lysine36 N-trimethyltransferase: CTHT_0025760.
  Protein N6,N6-dimethyl-L-lysine => Protein N6,N6,N6-trimethyl-L-lysine. S-Adenosyl-L-methionine + Protein N6,N6-dimethyl-L-lysine <=> S-Adenosyl-L-homocysteine + Protein N6,N6,N6-trimethyl-L-lysine (R04867, EC 2.1.1.354, 2.1.1.359, 2.1.1.360). Catalysed by [histone H3]-lysine4 N-trimethyltransferase ASH1L: CTHT_0011680; [histone H3]-lysine4 N-trimethyltransferase SETD1: CTHT_0027870; [histone H3]-lysine79 N-trimethyltransferase: CTHT_0026740; [histone H3]-lysine36 N-trimethyltransferase: CTHT_0025760.
  N6,N6,N6-Trimethyl-L-lysine => (3S)-3-Hydroxy-N6,N6,N6-trimethyl-L-lysine. N6,N6,N6-Trimethyl-L-lysine + 2-Oxoglutarate + Oxygen <=> (3S)-3-Hydroxy-N6,N6,N6-trimethyl-L-lysine + Succinate + CO2 (R03451, EC 1.14.11.8). Catalysed by trimethyllysine dioxygenase: CTHT_0067480.
  4-Trimethylammoniobutanal => 4-Trimethylammoniobutanoate. 4-Trimethylammoniobutanal + NAD+ + H2O <=> 4-Trimethylammoniobutanoate + NADH + H+ (R03283, EC 1.2.1.3). Catalysed by aldehyde dehydrogenase (NAD+): CTHT_0006570, CTHT_0024230.
